MapMan bin: Amino acid metabolism > amino acid degradation > arginine > urease accessory protein activities > urease accessory protein (ureF)
Species: Spirodela polyrhiza
Database: MapMan bin assignment (MapMan store resource 545)
Identifier: 4.6.1.3.2
Parent bin: Amino acid metabolism > amino acid degradation > arginine > urease accessory protein activities

Genes assigned to this bin (1):
- spipo6g0054600
